Organism: Helianthus annuus
Source: MapMan bin assignment (PLAZA 5.0)

Genes assigned to this bin (3):
- HanXRQChr04g0103481
- HanXRQChr09g0267171
- HanXRQChr15g0490841

MapMan bin: Cell wall organisation > cellulose > cellulose synthase complex (CSC) > microtubule-dependent CSC insertion > matrix polysaccharide-trafficking kinesin (FRA)
Identifier: 21.1.1.4.4
Parent bin: Cell wall organisation > cellulose > cellulose synthase complex (CSC) > microtubule-dependent CSC insertion
